A KEGG organism pathway
Organism: Frederiksenia canicola (Prokaryotes > Bacteria > other Gammaproteobacteria > Frederiksenia)
Derived from the reference map by orthology, which does not show that the pathway is active here.

Genes
- A4G17_03515: undecaprenyl-phosphate alpha-N-acetylglucosaminyl 1-phosphate transferase [K02851; EC 2.7.8.33, 2.7.8.35]
- A4G17_03560: lipopolysaccharide N-acetylmannosaminouronosyltransferase [K02852; EC 2.4.1.180]
- A4G17_03550: hypothetical protein [K12582; EC 2.4.1.325]
- A4G17_04195: serine O-acetyltransferase [K00640; EC 2.3.1.30]

The pathway described above: Exopolysaccharide biosynthesis - Frederiksenia canicola
KEGG pathway fcl00543
Class: Metabolism > Glycan biosynthesis and metabolism
